Protoheme biosynthesis in Sutterella megalosphaeroides

Class: Porphyrin-containing compound metabolism. Proteins placed by automatic annotation (unreviewed entries).

Sub-pathway: protoheme from protoporphyrin-IX
Step 1 of 1: protoporphyrin ferrochelatase (EC 4.98.1.1); coproporphyrin ferrochelatase (EC 4.99.1.9). Genes: hemH (SUTMEG_20930, A0A2Z6ICZ2)
  heme b + 2 H(+) = protoporphyrin IX + Fe(2+) [RHEA:22584]
  Fe-coproporphyrin III + 2 H(+) = coproporphyrin III + Fe(2+) [RHEA:49572]
